Isopentenyl diphosphate biosynthesis via DXP pathway in Arsenicitalea aurantiaca

Class: Isoprenoid biosynthesis. Proteins placed by automatic annotation (unreviewed entries).

Sub-pathway: isopentenyl diphosphate from 1-deoxy-D-xylulose 5-phosphate
Step 3 of 6: 4-(cytidine 5'-diphospho)-2-C-methyl-D-erythritol kinase (EC 2.7.1.148). Genes: ispE (EMQ25_09760, A0A433XAP8)
  4-CDP-2-C-methyl-D-erythritol + ATP = 4-CDP-2-C-methyl-D-erythritol 2-phosphate + ADP + H(+) [RHEA:18437]
Step 4 of 6: 2-C-methyl-D-erythritol 2,4-cyclodiphosphate synthase (EC 4.6.1.12); 2-C-methyl-D-erythritol 4-phosphate cytidylyltransferase (EC 2.7.7.60). Genes: ispDF (EMQ25_07040, A0A433XGI6)
  4-CDP-2-C-methyl-D-erythritol 2-phosphate = 2-C-methyl-D-erythritol 2,4-cyclic diphosphate + CMP [RHEA:23864]
  2-C-methyl-D-erythritol 4-phosphate + CTP + H(+) = 4-CDP-2-C-methyl-D-erythritol + diphosphate [RHEA:13429]
Step 5 of 6: (E)-4-hydroxy-3-methylbut-2-enyl-diphosphate synthase (flavodoxin) (EC 1.17.7.3). Genes: ispG (EMQ25_14855, A0A433X5R5)
  (2E)-4-hydroxy-3-methylbut-2-enyl diphosphate + oxidized [flavodoxin] + H2O + 2 H(+) = 2-C-methyl-D-erythritol 2,4-cyclic diphosphate + reduced [flavodoxin] [RHEA:43604]
Step 6 of 6: 4-hydroxy-3-methylbut-2-enyl diphosphate reductase (EC 1.17.7.4). Genes: ispH (EMQ25_09695, A0A433XAQ2)
  isopentenyl diphosphate + 2 oxidized [2Fe-2S]-[ferredoxin] + H2O = (2E)-4-hydroxy-3-methylbut-2-enyl diphosphate + 2 reduced [2Fe-2S]-[ferredoxin] + 2 H(+) [RHEA:24488]
  dimethylallyl diphosphate + 2 oxidized [2Fe-2S]-[ferredoxin] + H2O = (2E)-4-hydroxy-3-methylbut-2-enyl diphosphate + 2 reduced [2Fe-2S]-[ferredoxin] + 2 H(+) [RHEA:24825]
